One subsystem of KBase model GCF_000967425.1, a genome-scale metabolic model of Pseudorhizobium banfieldiae: 3 reactions and 2 genes.
The model file names no subsystems; reactions are grouped by the subsystem or pathway that their identifiers have in BiGG, VMH, KEGG or MetaCyc, so a group may be only a fragment of its pathway.

- NADP + GLCN ⇌ NADPH + H+ + 5-Dehydrogluconate in the cytosol. D-Gluconate:NADP+ 5-oxidoreductase (EC 1.1.1.69), encoded by NT26_RS17735.
- NADP + L-Idonate ⇌ NADPH + H+ + 5-Dehydrogluconate in the cytosol. L-Idonate:NADP oxidoreductase (EC 1.1.1.128, 1.1.1.264), encoded by NT26_RS00650.
- NAD + L-Idonate ⇌ NADH + H+ + 5-Dehydrogluconate in the cytosol. L-Idonate:NAD oxidoreductase (EC 1.1.1.264, 1.1.1.366), encoded by NT26_RS00650.

Genes: NT26_RS17735, NT26_RS00650

Subsystem: L-idonate degradation